Thiamine diphosphate biosynthesis in Martelella lutilitoris

Class: Cofactor biosynthesis. Proteins placed by automatic annotation (unreviewed entries).

Sub-pathway: 4-methyl-5-(2-phosphoethyl)-thiazole from 5-(2-hydroxyethyl)-4-methylthiazole
Step 1 of 1: hydroxyethylthiazole kinase (EC 2.7.1.50). Genes: thiM (FF124_08020, A0A5C4JS91)
  5-(2-hydroxyethyl)-4-methylthiazole + ATP = 4-methyl-5-(2-phosphooxyethyl)-thiazole + ADP + H(+) [RHEA:24212]

Sub-pathway: thiamine phosphate from 4-amino-2-methyl-5-diphosphomethylpyrimidine and 4-methyl-5-(2-phosphoethyl)-thiazole
Step 1 of 1: thiamine phosphate synthase (EC 2.5.1.3). Genes: thiE (FF124_06535, A0A5C4JU33)
  4-methyl-5-(2-phosphooxyethyl)-thiazole + 4-amino-2-methyl-5-(diphosphooxymethyl)pyrimidine + H(+) = thiamine phosphate + diphosphate [RHEA:22328]
  2-[(2R,5Z)-2-carboxy-4-methylthiazol-5(2H)-ylidene]ethyl phosphate + 4-amino-2-methyl-5-(diphosphooxymethyl)pyrimidine + 2 H(+) = thiamine phosphate + CO2 + diphosphate [RHEA:47844]
  2-(2-carboxy-4-methylthiazol-5-yl)ethyl phosphate + 4-amino-2-methyl-5-(diphosphooxymethyl)pyrimidine + 2 H(+) = thiamine phosphate + CO2 + diphosphate [RHEA:47848]

Not placed at a step:
Member: aminopyrimidine aminohydrolase (EC 3.5.99.2). Genes: FF124_11090 (A0A5C4JSG9)
  4-amino-5-aminomethyl-2-methylpyrimidine + H2O = 4-amino-5-hydroxymethyl-2-methylpyrimidine + NH4(+) [RHEA:31799]
  thiamine + H2O = 5-(2-hydroxyethyl)-4-methylthiazole + 4-amino-5-hydroxymethyl-2-methylpyrimidine + H(+) [RHEA:17509]
Other members. Genes: thiD (FF124_08025, A0A5C4JSW7)
